Protein lipoylation via endogenous pathway in Burkholderia cenocepacia J2315

Class: Protein modification. Proteins placed by automatic annotation (unreviewed entries).

Sub-pathway: protein N(6)-(lipoyl)lysine from octanoyl-[acyl-carrier-protein]
Step 1 of 2: lipoyl(octanoyl) transferase (EC 2.3.1.181). Genes: lipB (BCAL0709, B4E9Q9)
  octanoyl-[ACP] + L-lysyl-[protein] = N(6)-octanoyl-L-lysyl-[protein] + holo-[ACP] + H(+) [RHEA:17665]
Step 2 of 2: lipoyl synthase (EC 2.8.1.8). Genes: lipA (BCAL0710, B4E9R0), lipA (BCAL1908, B4EAZ4)
  [[Fe-S] cluster scaffold protein carrying a second [4Fe-4S](2+) cluster] + N(6)-octanoyl-L-lysyl-[protein] + 2 oxidized [2Fe-2S]-[ferredoxin] + 2 S-adenosyl-L-methionine + 4 H(+) = [[Fe-S] cluster scaffold protein] + N(6)-[(R)-dihydrolipoyl]-L-lysyl-[protein] + 4 Fe(3+) + 2 hydrogen sulfide + 2 5'-deoxyadenosine + 2 L-methionine + 2 reduced [2Fe-2S]-[ferredoxin] [RHEA:16585]
